Organism: Solanum tuberosum
Source: MapMan bin assignment (PLAZA 5.0)

Piccolo module (6):
LOC102600769, LOC102599499, LOC102591064, LOC102588268, LOC102586676, PGSC0003DMG400013092

Assembly platform (1):
- PGSC0003DMG400017665

TINTIN module (5):
LOC102600253, PGSC0003DMG400003312, PGSC0003DMG400024952, PGSC0003DMG400041308, PGSC0003DMG400042856

Helicase component RVB (3):
LOC102584723, LOC102579037, LOC102601112

Module shared with complexes (4):
- LOC102592914 (SWR1-complex protein 4)
- LOC102600647 (actin-related protein 4)
- LOC102605551 (transcription initiation factor TFIID subunit 14b-like)
- PGSC0003DMG400003635

MapMan bin: Chromatin organisation > post-translational histone modification > histone acetylation > NuA4 histone acetyltransferase complex
Identifier: 12.3.1.1
Parent bin: Chromatin organisation > post-translational histone modification > histone acetylation
Child terms with annotated genes: Chromatin organisation > post-translational histone modification > histone acetylation > NuA4 histone acetyltransferase complex > Piccolo module (6); Chromatin organisation > post-translational histone modification > histone acetylation > NuA4 histone acetyltransferase complex > assembly platform (1); Chromatin organisation > post-translational histone modification > histone acetylation > NuA4 histone acetyltransferase complex > TINTIN module (5); Chromatin organisation > post-translational histone modification > histone acetylation > NuA4 histone acetyltransferase complex > helicase component RVB (3); Chromatin organisation > post-translational histone modification > histone acetylation > NuA4 histone acetyltransferase complex > module shared with NuA4/SWR1 complexes (4)
